AMP biosynthesis via de novo pathway in Blastomyces silverae

Class: Purine metabolism. Proteins placed by automatic annotation (unreviewed entries).

Sub-pathway: AMP from IMP
Step 1 of 2: adenylosuccinate synthase (EC 6.3.4.4). Genes: EMPG_10166 (A0A0H1BB48)
  IMP + L-aspartate + GTP = N(6)-(1,2-dicarboxyethyl)-AMP + GDP + phosphate + 2 H(+) [RHEA:15753]
Step 2 of 2: adenylosuccinate lyase (EC 4.3.2.2). Genes: EMPG_09764 (A0A0H1BIH0)
  N(6)-(1,2-dicarboxyethyl)-AMP = fumarate + AMP [RHEA:16853]
  (2S)-2-[5-amino-1-(5-phospho-beta-D-ribosyl)imidazole-4-carboxamido]succinate = 5-amino-1-(5-phospho-beta-D-ribosyl)imidazole-4-carboxamide + fumarate [RHEA:23920]
